Organism: Arabidopsis thaliana
Source: MapMan bin assignment (Mercator4 X4, Ensembl Plants 39)

Genes assigned to this bin (1):
- OTP82 (Tetratricopeptide repeat (TPR)-like superfamily protein)

MapMan bin: RNA processing > organelle machineries > RNA editing > plastidial RNA editing > OTP82 RNA editing factor
Identifier: 16.10.3.4.14
Parent bin: RNA processing > organelle machineries > RNA editing > plastidial RNA editing
